AGORA2 Parabacteroides distasonis ERR1022281: Fatty acid synthesis
Organism: Parabacteroides distasonis ERR1022281
110 reactions and 19 genes.
Reactions are grouped by the subsystem they have in other AGORA2 strains.

1. 10-methyl-trans-undec-2-enoyl-ACPNAD+ oxidoreductase (A-specific), EC 1.3.1.9
   10-methyl-trans-undec-2-enoyl-ACP + H+ + NADH → 10-methyl-undecanoyl-ACP + NAD+  (cytoplasm)
   Genes: ERR1022281.contigs.RAST.CDS.478

2. 10-methyl-undecanoyl-ACPmalonyl-[acyl-carrier-protein] C-acyltransferase (decarboxylating), EC 2.3.1.41
   10-methyl-undecanoyl-ACP + H+ + Malonyl-[acyl-carrier protein] → 12-methyl-3-oxo-tridecanoyl-ACP + acyl carrier protein + CO2  (cytoplasm)
   Genes: ERR1022281.contigs.RAST.CDS.3181 and (ERR1022281.contigs.RAST.CDS.125 or ERR1022281.contigs.RAST.CDS.3043 or ERR1022281.contigs.RAST.CDS.1563 or ERR1022281.contigs.RAST.CDS.4082 or ERR1022281.contigs.RAST.CDS.123)

3. 12-methyl-3-oxo-tridecanoyl-ACPNADP+ oxidoreductase, EC 1.1.1.100
   12-methyl-3-oxo-tridecanoyl-ACP + H+ + NADPH ⇌ 12-methyl-3-hydroxy-tridecanoyl-ACP + NADP+  (cytoplasm)
   Genes: ERR1022281.contigs.RAST.CDS.2307 or ERR1022281.contigs.RAST.CDS.124 or ERR1022281.contigs.RAST.CDS.4070 or ERR1022281.contigs.RAST.CDS.3042 or ERR1022281.contigs.RAST.CDS.1842

4. Fatty-acyl-ACP synthase (n-C14:0ACP), reversed
   acyl carrier protein + CO2 + H2O + Myristoyl-ACP (n-C14:0ACP) + 2 NADP+ → Dodecanoyl-ACP (n-C12:0ACP) + 3 H+ + Malonyl-[acyl-carrier protein] + 2 NADPH  (cytoplasm)

5. 3-oxoacyl-[acyl-carrier-protein] synthase (n-C14:0), EC 2.3.1.41
   Dodecanoyl-ACP (n-C12:0ACP) + H+ + Malonyl-[acyl-carrier protein] → 3-Oxotetradecanoyl-[acyl-carrier protein] + acyl carrier protein + CO2  (cytoplasm)
   Genes: ERR1022281.contigs.RAST.CDS.3181 and (ERR1022281.contigs.RAST.CDS.3043 or ERR1022281.contigs.RAST.CDS.1563 or ERR1022281.contigs.RAST.CDS.125 or ERR1022281.contigs.RAST.CDS.123 or ERR1022281.contigs.RAST.CDS.4082)

6. 3-oxoacyl-[acyl-carrier-protein] reductase (n-C14:0), EC 1.1.1.100
   3-Oxotetradecanoyl-[acyl-carrier protein] + H+ + NADPH ⇌ (R)-3-Hydroxytetradecanoyl-[acyl-carrier protein] + NADP+  (cytoplasm)
   Genes: ERR1022281.contigs.RAST.CDS.2307 or ERR1022281.contigs.RAST.CDS.124 or ERR1022281.contigs.RAST.CDS.4070 or ERR1022281.contigs.RAST.CDS.3042 or ERR1022281.contigs.RAST.CDS.1842

7. 3-hydroxyacyl-[acyl-carrier-protein] dehydratase (n-C14:0), EC 4.2.1.59
   (R)-3-Hydroxytetradecanoyl-[acyl-carrier protein] → H2O + trans-Tetradec-2-enoyl-[acyl-carrier protein]  (cytoplasm)

8. enoyl-[acyl-carrier-protein] reductase (NADH) (n-C14:0), EC 1.3.1.9
   H+ + NADH + trans-Tetradec-2-enoyl-[acyl-carrier protein] → Myristoyl-ACP (n-C14:0ACP) + NAD+  (cytoplasm)
   Genes: ERR1022281.contigs.RAST.CDS.478

9. 3-oxoacyl-[acyl-carrier-protein] synthase (n-C16:0), EC 2.3.1.41
   H+ + Malonyl-[acyl-carrier protein] + Myristoyl-ACP (n-C14:0ACP) → 3-Oxohexadecanoyl-[acyl-carrier protein] + acyl carrier protein + CO2  (cytoplasm)
   Genes: (ERR1022281.contigs.RAST.CDS.123 or ERR1022281.contigs.RAST.CDS.4082 or ERR1022281.contigs.RAST.CDS.3043 or ERR1022281.contigs.RAST.CDS.125 or ERR1022281.contigs.RAST.CDS.1563) and ERR1022281.contigs.RAST.CDS.3181

10. 3-oxoacyl-[acyl-carrier-protein] reductase (n-C16:0), EC 1.1.1.100
   3-Oxohexadecanoyl-[acyl-carrier protein] + H+ + NADPH ⇌ R-3-hydroxypalmitoyl-[acyl-carrier protein] + NADP+  (cytoplasm)
   Genes: ERR1022281.contigs.RAST.CDS.2307 or ERR1022281.contigs.RAST.CDS.4070 or ERR1022281.contigs.RAST.CDS.3042 or ERR1022281.contigs.RAST.CDS.124 or ERR1022281.contigs.RAST.CDS.1842

11. 3-hydroxyacyl-[acyl-carrier-protein] dehydratase (n-C16:0), EC 4.2.1.59
   R-3-hydroxypalmitoyl-[acyl-carrier protein] → H2O + trans-Hexadec-2-enoyl-[acyl-carrier protein]  (cytoplasm)

12. enoyl-[acyl-carrier-protein] reductase (NADH) (n-C16:0), EC 1.3.1.9
   H+ + NADH + trans-Hexadec-2-enoyl-[acyl-carrier protein] → NAD+ + Palmitoyl-ACP (n-C16:0ACP)  (cytoplasm)
   Genes: ERR1022281.contigs.RAST.CDS.478

13. 3-oxoacyl-[acyl-carrier-protein] synthase (n-C18:0), EC 2.3.1.41
   H+ + Malonyl-[acyl-carrier protein] + Palmitoyl-ACP (n-C16:0ACP) → 3-Oxooctadecanoyl-[acyl-carrier protein] + acyl carrier protein + CO2  (cytoplasm)
   Genes: ERR1022281.contigs.RAST.CDS.3181 and (ERR1022281.contigs.RAST.CDS.3043 or ERR1022281.contigs.RAST.CDS.1563 or ERR1022281.contigs.RAST.CDS.125 or ERR1022281.contigs.RAST.CDS.4082 or ERR1022281.contigs.RAST.CDS.123)

14. 3-oxoacyl-[acyl-carrier-protein] reductase (n-C18:0), EC 1.1.1.100
   3-Oxooctadecanoyl-[acyl-carrier protein] + H+ + NADPH ⇌ (R)-3-Hydroxyoctadecanoyl-[acyl-carrier protein] + NADP+  (cytoplasm)
   Genes: ERR1022281.contigs.RAST.CDS.2307 or ERR1022281.contigs.RAST.CDS.4070 or ERR1022281.contigs.RAST.CDS.3042 or ERR1022281.contigs.RAST.CDS.124 or ERR1022281.contigs.RAST.CDS.1842

15. 3-hydroxyacyl-[acyl-carrier-protein] dehydratase (n-C18:0), EC 4.2.1.59
   (R)-3-Hydroxyoctadecanoyl-[acyl-carrier protein] → H2O + trans-octadec-2-enoyl-[acyl-carrier protein]  (cytoplasm)

16. enoyl-[acyl-carrier-protein] reductase (NADH) (n-C18:0), EC 1.3.1.9
   H+ + NADH + trans-octadec-2-enoyl-[acyl-carrier protein] → NAD+ + Octadecanoyl-ACP (n-C18:0ACP)  (cytoplasm)
   Genes: ERR1022281.contigs.RAST.CDS.478

17. 3-oxoacyl-[acyl-carrier-protein] synthase (n-C10:0), EC 2.3.1.41
   H+ + Malonyl-[acyl-carrier protein] + Octanoyl-ACP (n-C8:0ACP) → 3-Oxodecanoyl-[acyl-carrier protein] + acyl carrier protein + CO2  (cytoplasm)
   Genes: ERR1022281.contigs.RAST.CDS.3181 and (ERR1022281.contigs.RAST.CDS.3043 or ERR1022281.contigs.RAST.CDS.125 or ERR1022281.contigs.RAST.CDS.1563 or ERR1022281.contigs.RAST.CDS.123 or ERR1022281.contigs.RAST.CDS.4082)

18. 3-oxoacyl-[acyl-carrier-protein] reductase (n-C10:0), EC 1.1.1.100
   3-Oxodecanoyl-[acyl-carrier protein] + H+ + NADPH ⇌ (R)-3-Hydroxydecanoyl-[acyl-carrier protein] + NADP+  (cytoplasm)
   Genes: ERR1022281.contigs.RAST.CDS.1842 or ERR1022281.contigs.RAST.CDS.4070 or ERR1022281.contigs.RAST.CDS.3042 or ERR1022281.contigs.RAST.CDS.124 or ERR1022281.contigs.RAST.CDS.2307

19. 3-hydroxyacyl-[acyl-carrier-protein] dehydratase (n-C10:0), EC 4.2.1.59
   (R)-3-Hydroxydecanoyl-[acyl-carrier protein] → H2O + trans-Dec-2-enoyl-[acyl-carrier protein]  (cytoplasm)

20. enoyl-[acyl-carrier-protein] reductase (NADH) (n-C10:0), EC 1.3.1.9
   H+ + NADH + trans-Dec-2-enoyl-[acyl-carrier protein] → Decanoyl-ACP (n-C10:0ACP) + NAD+  (cytoplasm)
   Genes: ERR1022281.contigs.RAST.CDS.478

21. 3-oxoacyl-[acyl-carrier-protein] synthase (n-C12:0), EC 2.3.1.41
   Decanoyl-ACP (n-C10:0ACP) + H+ + Malonyl-[acyl-carrier protein] → 3-Oxododecanoyl-[acyl-carrier protein] + acyl carrier protein + CO2  (cytoplasm)
   Genes: ERR1022281.contigs.RAST.CDS.3181 and (ERR1022281.contigs.RAST.CDS.4082 or ERR1022281.contigs.RAST.CDS.123 or ERR1022281.contigs.RAST.CDS.1563 or ERR1022281.contigs.RAST.CDS.3043 or ERR1022281.contigs.RAST.CDS.125)

22. 3-oxoacyl-[acyl-carrier-protein] reductase (n-C12:0), EC 1.1.1.100
   3-Oxododecanoyl-[acyl-carrier protein] + H+ + NADPH ⇌ (R)-3-Hydroxydodecanoyl-[acyl-carrier protein] + NADP+  (cytoplasm)
   Genes: ERR1022281.contigs.RAST.CDS.1842 or ERR1022281.contigs.RAST.CDS.2307 or ERR1022281.contigs.RAST.CDS.4070 or ERR1022281.contigs.RAST.CDS.3042 or ERR1022281.contigs.RAST.CDS.124

23. 3-hydroxyacyl-[acyl-carrier-protein] dehydratase (n-C12:0), EC 4.2.1.59
   (R)-3-Hydroxydodecanoyl-[acyl-carrier protein] → H2O + trans-Dodec-2-enoyl-[acyl-carrier protein]  (cytoplasm)

24. enoyl-[acyl-carrier-protein] reductase (NADH) (n-C12:0), EC 1.3.1.9
   H+ + NADH + trans-Dodec-2-enoyl-[acyl-carrier protein] → Dodecanoyl-ACP (n-C12:0ACP) + NAD+  (cytoplasm)
   Genes: ERR1022281.contigs.RAST.CDS.478

25. 10-methyl-dodecanoyl-ACPmalonyl-[acyl-carrier-protein] C-acyltransferase (decarboxylating), EC 2.3.1.41
   10-methyl-dodecanoyl-ACP + H+ + Malonyl-[acyl-carrier protein] → 12-methyl-3-oxo-tetra-decanoyl-ACP + acyl carrier protein + CO2  (cytoplasm)
   Genes: (ERR1022281.contigs.RAST.CDS.4082 or ERR1022281.contigs.RAST.CDS.123 or ERR1022281.contigs.RAST.CDS.3043 or ERR1022281.contigs.RAST.CDS.125 or ERR1022281.contigs.RAST.CDS.1563) and ERR1022281.contigs.RAST.CDS.3181

26. 12-methyl-3-oxo-tetra-decanoyl-ACPNADP+ oxidoreductase, EC 1.1.1.100
   12-methyl-3-oxo-tetra-decanoyl-ACP + H+ + NADPH ⇌ 12-methyl-3-hydroxy-tetra-decanoyl-ACP + NADP+  (cytoplasm)
   Genes: ERR1022281.contigs.RAST.CDS.1842 or ERR1022281.contigs.RAST.CDS.2307 or ERR1022281.contigs.RAST.CDS.3042 or ERR1022281.contigs.RAST.CDS.4070 or ERR1022281.contigs.RAST.CDS.124

27. 12-methyl-3-hydroxy-tetra-decanoyl-ACP hydro-lyase, EC 4.2.1.59
   12-methyl-3-hydroxy-tetra-decanoyl-ACP → 12-methyl-trans-tetra-dec-2-enoyl-ACP + H2O  (cytoplasm)

28. 12-methyl-trans-tetra-dec-2-enoyl-ACPNAD+ oxidoreductase (A-specific), EC 1.3.1.9
   12-methyl-trans-tetra-dec-2-enoyl-ACP + H+ + NADH → 12-methyl-tetra-decanoyl-ACP + NAD+  (cytoplasm)
   Genes: ERR1022281.contigs.RAST.CDS.478

29. 12-methyl-tetra-decanoyl-ACPmalonyl-[acyl-carrier-protein] C-acyltransferase (decarboxylating), EC 2.3.1.41
   12-methyl-tetra-decanoyl-ACP + H+ + Malonyl-[acyl-carrier protein] → 14-methyl-3-oxo-hexa-decanoyl-ACP + acyl carrier protein + CO2  (cytoplasm)
   Genes: ERR1022281.contigs.RAST.CDS.3181 and (ERR1022281.contigs.RAST.CDS.3043 or ERR1022281.contigs.RAST.CDS.125 or ERR1022281.contigs.RAST.CDS.1563 or ERR1022281.contigs.RAST.CDS.123 or ERR1022281.contigs.RAST.CDS.4082)

30. 14-methyl-3-oxo-hexa-decanoyl-ACPNADP+ oxidoreductase, EC 1.1.1.100
   14-methyl-3-oxo-hexa-decanoyl-ACP + H+ + NADPH ⇌ 14-methyl-3-hydroxy-hexa-decanoyl-ACP + NADP+  (cytoplasm)
   Genes: ERR1022281.contigs.RAST.CDS.2307 or ERR1022281.contigs.RAST.CDS.124 or ERR1022281.contigs.RAST.CDS.4070 or ERR1022281.contigs.RAST.CDS.3042 or ERR1022281.contigs.RAST.CDS.1842

31. 14-methyl-3-hydroxy-hexa-decanoyl-ACP hydro-lyase, EC 4.2.1.59
   14-methyl-3-hydroxy-hexa-decanoyl-ACP → 14-methyl-trans-hexa-dec-2-enoyl-ACP + H2O  (cytoplasm)

32. 14-methyl-trans-hexa-dec-2-enoyl-ACPNAD+ oxidoreductase (A-specific), EC 1.3.1.9
   14-methyl-trans-hexa-dec-2-enoyl-ACP + H+ + NADH → 14-methyl-hexa-decanoyl-ACP + NAD+  (cytoplasm)
   Genes: ERR1022281.contigs.RAST.CDS.478

33. 11-methyl-dodecanoyl-ACPmalonyl-[acyl-carrier-protein] C-acyltransferase (decarboxylating), EC 2.3.1.41
   11-methyl-dodecanoyl-ACP + H+ + Malonyl-[acyl-carrier protein] → 13-methyl-3-oxo-tetra-decanoyl-ACP + acyl carrier protein + CO2  (cytoplasm)
   Genes: ERR1022281.contigs.RAST.CDS.3181 and (ERR1022281.contigs.RAST.CDS.3043 or ERR1022281.contigs.RAST.CDS.1563 or ERR1022281.contigs.RAST.CDS.125 or ERR1022281.contigs.RAST.CDS.4082 or ERR1022281.contigs.RAST.CDS.123)

34. 13-methyl-3-oxo-tetra-decanoyl-ACPNADP+ oxidoreductase, EC 1.1.1.100
   13-methyl-3-oxo-tetra-decanoyl-ACP + H+ + NADPH ⇌ 13-methyl-3-hydroxy-tetra-decanoyl-ACP + NADP+  (cytoplasm)
   Genes: ERR1022281.contigs.RAST.CDS.4070 or ERR1022281.contigs.RAST.CDS.3042 or ERR1022281.contigs.RAST.CDS.124 or ERR1022281.contigs.RAST.CDS.2307 or ERR1022281.contigs.RAST.CDS.1842

35. 13-methyl-3-hydroxy-tetra-decanoyl-ACP hydro-lyase, EC 4.2.1.59
   13-methyl-3-hydroxy-tetra-decanoyl-ACP → 13-methyl-trans-tetra-dec-2-enoyl-ACP + H2O  (cytoplasm)

36. 13-methyl-trans-tetra-dec-2-enoyl-ACPNAD+ oxidoreductase (A-specific), EC 1.3.1.9
   13-methyl-trans-tetra-dec-2-enoyl-ACP + H+ + NADH → 13-methyl-tetra-decanoyl-ACP + NAD+  (cytoplasm)
   Genes: ERR1022281.contigs.RAST.CDS.478

37. 13-methyl-tetra-decanoyl-ACPmalonyl-[acyl-carrier-protein] C-acyltransferase (decarboxylating), EC 2.3.1.41
   13-methyl-tetra-decanoyl-ACP + H+ + Malonyl-[acyl-carrier protein] → 15-methyl-3-oxo-hexa-decanoyl-ACP + acyl carrier protein + CO2  (cytoplasm)
   Genes: (ERR1022281.contigs.RAST.CDS.123 or ERR1022281.contigs.RAST.CDS.4082 or ERR1022281.contigs.RAST.CDS.3043 or ERR1022281.contigs.RAST.CDS.1563 or ERR1022281.contigs.RAST.CDS.125) and ERR1022281.contigs.RAST.CDS.3181

38. 15-methyl-3-oxo-hexa-decanoyl-ACPNADP+ oxidoreductase, EC 1.1.1.100
   15-methyl-3-oxo-hexa-decanoyl-ACP + H+ + NADPH ⇌ 15-methyl-3-hydroxy-hexa-decanoyl-ACP + NADP+  (cytoplasm)
   Genes: ERR1022281.contigs.RAST.CDS.2307 or ERR1022281.contigs.RAST.CDS.124 or ERR1022281.contigs.RAST.CDS.3042 or ERR1022281.contigs.RAST.CDS.4070 or ERR1022281.contigs.RAST.CDS.1842

39. 15-methyl-3-hydroxy-hexa-decanoyl-ACP hydro-lyase, EC 4.2.1.59
   15-methyl-3-hydroxy-hexa-decanoyl-ACP → 15-methyl-trans-hexa-dec-2-enoyl-ACP + H2O  (cytoplasm)

40. 15-methyl-trans-hexa-dec-2-enoyl-ACPNAD+ oxidoreductase (A-specific), EC 1.3.1.9
   15-methyl-trans-hexa-dec-2-enoyl-ACP + H+ + NADH → 15-methyl-hexa-decanoyl-ACP + NAD+  (cytoplasm)
   Genes: ERR1022281.contigs.RAST.CDS.478

41. 12-methyl-tridecanoyl-ACPmalonyl-[acyl-carrier-protein] C-acyltransferase (decarboxylating), EC 2.3.1.41
   12-methyl-tridecanoyl-ACP + H+ + Malonyl-[acyl-carrier protein] → 14-methyl-3-oxo-pentadecanoyl-ACP + acyl carrier protein + CO2  (cytoplasm)
   Genes: (ERR1022281.contigs.RAST.CDS.125 or ERR1022281.contigs.RAST.CDS.3043 or ERR1022281.contigs.RAST.CDS.1563 or ERR1022281.contigs.RAST.CDS.4082 or ERR1022281.contigs.RAST.CDS.123) and ERR1022281.contigs.RAST.CDS.3181

42. 14-methyl-3-oxo-pentadecanoyl-ACPNADP+ oxidoreductase, EC 1.1.1.100
   14-methyl-3-oxo-pentadecanoyl-ACP + H+ + NADPH ⇌ 14-methyl-3-hydroxy-pentadecanoyl-ACP + NADP+  (cytoplasm)
   Genes: ERR1022281.contigs.RAST.CDS.2307 or ERR1022281.contigs.RAST.CDS.124 or ERR1022281.contigs.RAST.CDS.4070 or ERR1022281.contigs.RAST.CDS.3042 or ERR1022281.contigs.RAST.CDS.1842

43. 2-methylpropionyl-ACPmalonyl-[acyl-carrier-protein] C-acyltransferase (decarboxylating), EC 2.3.1.41
   2-methylpropionyl-ACP,isobutyryl-ACP + H+ + Malonyl-[acyl-carrier protein] → 4-methyl-3-oxo-pentanoyl-ACP + acyl carrier protein + CO2  (cytoplasm)
   Genes: ERR1022281.contigs.RAST.CDS.3181 and (ERR1022281.contigs.RAST.CDS.123 or ERR1022281.contigs.RAST.CDS.4082 or ERR1022281.contigs.RAST.CDS.3043 or ERR1022281.contigs.RAST.CDS.125 or ERR1022281.contigs.RAST.CDS.1563)

44. 4-methyl-3-oxo-pentanoyl-ACPNADP+ oxidoreductase, EC 1.1.1.100
   4-methyl-3-oxo-pentanoyl-ACP + H+ + NADPH ⇌ 4-methyl-3-hydroxy-pentanoyl-ACP + NADP+  (cytoplasm)
   Genes: ERR1022281.contigs.RAST.CDS.2307 or ERR1022281.contigs.RAST.CDS.4070 or ERR1022281.contigs.RAST.CDS.3042 or ERR1022281.contigs.RAST.CDS.124 or ERR1022281.contigs.RAST.CDS.1842

45. 3-methylbutanoyl-ACPmalonyl-[acyl-carrier-protein] C-acyltransferase (decarboxylating), EC 2.3.1.41
   3-methylbutanoyl-ACP,isovaleryl-ACP + H+ + Malonyl-[acyl-carrier protein] → 5-methyl-3-oxo-hexanoyl-ACP + acyl carrier protein + CO2  (cytoplasm)
   Genes: ERR1022281.contigs.RAST.CDS.3181 and (ERR1022281.contigs.RAST.CDS.1563 or ERR1022281.contigs.RAST.CDS.3043 or ERR1022281.contigs.RAST.CDS.125 or ERR1022281.contigs.RAST.CDS.4082 or ERR1022281.contigs.RAST.CDS.123)

46. 5-methyl-3-oxo-hexanoyl-ACPNADP+ oxidoreductase, EC 1.1.1.100
   5-methyl-3-oxo-hexanoyl-ACP + H+ + NADPH ⇌ 5-methyl-3-hydroxy-hexanoyl-ACP + NADP+  (cytoplasm)
   Genes: ERR1022281.contigs.RAST.CDS.4070 or ERR1022281.contigs.RAST.CDS.3042 or ERR1022281.contigs.RAST.CDS.124 or ERR1022281.contigs.RAST.CDS.2307 or ERR1022281.contigs.RAST.CDS.1842

47. 5-methyl-3-hydroxy-hexanoyl-ACP hydro-lyase, EC 4.2.1.59
   5-methyl-3-hydroxy-hexanoyl-ACP → 5-methyl-trans-hex-2-enoyl-ACP + H2O  (cytoplasm)

48. 5-methyl-trans-hex-2-enoyl-ACPNAD+ oxidoreductase (A-specific), EC 1.3.1.9
   5-methyl-trans-hex-2-enoyl-ACP + H+ + NADH → 5-methyl-hexanoyl-ACP + NAD+  (cytoplasm)
   Genes: ERR1022281.contigs.RAST.CDS.478

49. 5-methyl-hexanoyl-ACPmalonyl-[acyl-carrier-protein] C-acyltransferase (decarboxylating), EC 2.3.1.41
   5-methyl-hexanoyl-ACP + H+ + Malonyl-[acyl-carrier protein] → 7-methyl-3-oxo-octanoyl-ACP + acyl carrier protein + CO2  (cytoplasm)
   Genes: ERR1022281.contigs.RAST.CDS.3181 and (ERR1022281.contigs.RAST.CDS.125 or ERR1022281.contigs.RAST.CDS.3043 or ERR1022281.contigs.RAST.CDS.1563 or ERR1022281.contigs.RAST.CDS.4082 or ERR1022281.contigs.RAST.CDS.123)

50. 7-methyl-3-oxo-octanoyl-ACPNADP+ oxidoreductase, EC 1.1.1.100
   7-methyl-3-oxo-octanoyl-ACP + H+ + NADPH ⇌ 7-methyl-3-hydroxy-octanoyl-ACP + NADP+  (cytoplasm)
   Genes: ERR1022281.contigs.RAST.CDS.1842 or ERR1022281.contigs.RAST.CDS.2307 or ERR1022281.contigs.RAST.CDS.4070 or ERR1022281.contigs.RAST.CDS.3042 or ERR1022281.contigs.RAST.CDS.124

51. 7-methyl-3-hydroxy-octanoyl-ACP hydro-lyase, EC 4.2.1.59
   7-methyl-3-hydroxy-octanoyl-ACP → 7-methyl-trans-oct-2-enoyl-ACP + H2O  (cytoplasm)

52. 7-methyl-trans-oct-2-enoyl-ACPNAD+ oxidoreductase (A-specific), EC 1.3.1.9
   7-methyl-trans-oct-2-enoyl-ACP + H+ + NADH → 7-methyl-octanoyl-ACP + NAD+  (cytoplasm)
   Genes: ERR1022281.contigs.RAST.CDS.478

53. 7-methyl-octanoyl-ACPmalonyl-[acyl-carrier-protein] C-acyltransferase (decarboxylating), EC 2.3.1.41
   7-methyl-octanoyl-ACP + H+ + Malonyl-[acyl-carrier protein] → 9-methyl-3-oxo-decanoyl-ACP + acyl carrier protein + CO2  (cytoplasm)
   Genes: (ERR1022281.contigs.RAST.CDS.4082 or ERR1022281.contigs.RAST.CDS.123 or ERR1022281.contigs.RAST.CDS.1563 or ERR1022281.contigs.RAST.CDS.3043 or ERR1022281.contigs.RAST.CDS.125) and ERR1022281.contigs.RAST.CDS.3181

54. 9-methyl-3-oxo-decanoyl-ACPNADP+ oxidoreductase, EC 1.1.1.100
   9-methyl-3-oxo-decanoyl-ACP + H+ + NADPH ⇌ 9-methyl-3-hydroxy-decanoyl-ACP + NADP+  (cytoplasm)
   Genes: ERR1022281.contigs.RAST.CDS.2307 or ERR1022281.contigs.RAST.CDS.3042 or ERR1022281.contigs.RAST.CDS.4070 or ERR1022281.contigs.RAST.CDS.124 or ERR1022281.contigs.RAST.CDS.1842

55. 9-methyl-3-hydroxy-decanoyl-ACP hydro-lyase, EC 4.2.1.59
   9-methyl-3-hydroxy-decanoyl-ACP → 9-methyl-trans-dec-2-enoyl-ACP + H2O  (cytoplasm)

56. 9-methyl-trans-dec-2-enoyl-ACPNAD+ oxidoreductase (A-specific), EC 1.3.1.9
   9-methyl-trans-dec-2-enoyl-ACP + H+ + NADH → 9-methyl-decanoyl-ACP + NAD+  (cytoplasm)
   Genes: ERR1022281.contigs.RAST.CDS.478

57. 9-methyl-decanoyl-ACPmalonyl-[acyl-carrier-protein] C-acyltransferase (decarboxylating), EC 2.3.1.41
   9-methyl-decanoyl-ACP + H+ + Malonyl-[acyl-carrier protein] → 11-methyl-3-oxo-dodecanoyl-ACP + acyl carrier protein + CO2  (cytoplasm)
   Genes: ERR1022281.contigs.RAST.CDS.3181 and (ERR1022281.contigs.RAST.CDS.123 or ERR1022281.contigs.RAST.CDS.4082 or ERR1022281.contigs.RAST.CDS.1563 or ERR1022281.contigs.RAST.CDS.3043 or ERR1022281.contigs.RAST.CDS.125)

58. 11-methyl-3-oxo-dodecanoyl-ACPNADP+ oxidoreductase, EC 1.1.1.100
   11-methyl-3-oxo-dodecanoyl-ACP + H+ + NADPH ⇌ 11-methyl-3-hydroxy-dodecanoyl-ACP + NADP+  (cytoplasm)
   Genes: ERR1022281.contigs.RAST.CDS.124 or ERR1022281.contigs.RAST.CDS.4070 or ERR1022281.contigs.RAST.CDS.3042 or ERR1022281.contigs.RAST.CDS.2307 or ERR1022281.contigs.RAST.CDS.1842

59. 11-methyl-3-hydroxy-dodecanoyl-ACP hydro-lyase, EC 4.2.1.59
   11-methyl-3-hydroxy-dodecanoyl-ACP → 11-methyl-trans-dodec-2-enoyl-ACP + H2O  (cytoplasm)

60. 11-methyl-trans-dodec-2-enoyl-ACPNAD+ oxidoreductase (A-specific), EC 1.3.1.9
   11-methyl-trans-dodec-2-enoyl-ACP + H+ + NADH → 11-methyl-dodecanoyl-ACP + NAD+  (cytoplasm)
   Genes: ERR1022281.contigs.RAST.CDS.478

61. 4-methyl-3-oxo-hexanoyl-ACPmalonyl-[acyl-carrier-protein] C-acyltransferase (decarboxylating), EC 2.3.1.41
   2-methylbutanoyl-ACP,2-methylbutyryl-ACP + H+ + Malonyl-[acyl-carrier protein] → 4-methyl-3-oxo-hexanoyl-ACP + acyl carrier protein + CO2  (cytoplasm)
   Genes: (ERR1022281.contigs.RAST.CDS.1563 or ERR1022281.contigs.RAST.CDS.3043 or ERR1022281.contigs.RAST.CDS.125 or ERR1022281.contigs.RAST.CDS.123 or ERR1022281.contigs.RAST.CDS.4082) and ERR1022281.contigs.RAST.CDS.3181

62. 4-methyl-3-oxo-hexanoyl-ACPNADP+ oxidoreductase, EC 1.1.1.100
   4-methyl-3-oxo-hexanoyl-ACP + H+ + NADPH ⇌ 4-methyl-3-hydroxy-hexanoyl-ACP + NADP+  (cytoplasm)
   Genes: ERR1022281.contigs.RAST.CDS.1842 or ERR1022281.contigs.RAST.CDS.124 or ERR1022281.contigs.RAST.CDS.4070 or ERR1022281.contigs.RAST.CDS.3042 or ERR1022281.contigs.RAST.CDS.2307

63. 4-methyl-3-hydroxy-hexanoyl-ACP hydro-lyase, EC 4.2.1.59
   4-methyl-3-hydroxy-hexanoyl-ACP → 4-methyl-trans-hex-2-enoyl-ACP + H2O  (cytoplasm)

64. 4-methyl-trans-hex-2-enoyl-ACPNAD+ oxidoreductase (A-specific), EC 1.3.1.9
   4-methyl-trans-hex-2-enoyl-ACP + H+ + NADH → 4-methyl-hexanoyl-ACP + NAD+  (cytoplasm)
   Genes: ERR1022281.contigs.RAST.CDS.478

65. 4-methyl-hexanoyl-ACPmalonyl-[acyl-carrier-protein] C-acyltransferase (decarboxylating), EC 2.3.1.41
   4-methyl-hexanoyl-ACP + H+ + Malonyl-[acyl-carrier protein] → 6-methyl-3-oxo-octanoyl-ACP + acyl carrier protein + CO2  (cytoplasm)
   Genes: (ERR1022281.contigs.RAST.CDS.125 or ERR1022281.contigs.RAST.CDS.3043 or ERR1022281.contigs.RAST.CDS.1563 or ERR1022281.contigs.RAST.CDS.4082 or ERR1022281.contigs.RAST.CDS.123) and ERR1022281.contigs.RAST.CDS.3181

66. 6-methyl-3-oxo-octanoyl-ACPNADP+ oxidoreductase, EC 1.1.1.100
   6-methyl-3-oxo-octanoyl-ACP + H+ + NADPH ⇌ 6-methyl-3-hydroxy-octanoyl-ACP + NADP+  (cytoplasm)
   Genes: ERR1022281.contigs.RAST.CDS.1842 or ERR1022281.contigs.RAST.CDS.2307 or ERR1022281.contigs.RAST.CDS.3042 or ERR1022281.contigs.RAST.CDS.4070 or ERR1022281.contigs.RAST.CDS.124

67. 6-methyl-3-hydroxy-octanoyl-ACP hydro-lyase, EC 4.2.1.59
   6-methyl-3-hydroxy-octanoyl-ACP → 6-methyl-trans-oct-2-enoyl-ACP + H2O  (cytoplasm)

68. 6-methyl-trans-oct-2-enoyl-ACPNAD+ oxidoreductase (A-specific), EC 1.3.1.9
   6-methyl-trans-oct-2-enoyl-ACP + H+ + NADH → 6-methyl-octanoyl-ACP + NAD+  (cytoplasm)
   Genes: ERR1022281.contigs.RAST.CDS.478

69. 6-methyl-octanoyl-ACPmalonyl-[acyl-carrier-protein] C-acyltransferase (decarboxylating), EC 2.3.1.41
   6-methyl-octanoyl-ACP + H+ + Malonyl-[acyl-carrier protein] → 8-methyl-3-oxo-decanoyl-ACP + acyl carrier protein + CO2  (cytoplasm)
   Genes: ERR1022281.contigs.RAST.CDS.3181 and (ERR1022281.contigs.RAST.CDS.123 or ERR1022281.contigs.RAST.CDS.4082 or ERR1022281.contigs.RAST.CDS.3043 or ERR1022281.contigs.RAST.CDS.125 or ERR1022281.contigs.RAST.CDS.1563)

70. 8-methyl-3-oxo-decanoyl-ACPNADP+ oxidoreductase, EC 1.1.1.100
   8-methyl-3-oxo-decanoyl-ACP + H+ + NADPH ⇌ 8-methyl-3-hydroxy-decanoyl-ACP + NADP+  (cytoplasm)
   Genes: ERR1022281.contigs.RAST.CDS.4070 or ERR1022281.contigs.RAST.CDS.3042 or ERR1022281.contigs.RAST.CDS.124 or ERR1022281.contigs.RAST.CDS.2307 or ERR1022281.contigs.RAST.CDS.1842

71. 8-methyl-3-hydroxy-decanoyl-ACP hydro-lyase, EC 4.2.1.59
   8-methyl-3-hydroxy-decanoyl-ACP → 8-methyl-trans-dec-2-enoyl-ACP + H2O  (cytoplasm)

72. 8-methyl-trans-dec-2-enoyl-ACPNAD+ oxidoreductase (A-specific), EC 1.3.1.9
   8-methyl-trans-dec-2-enoyl-ACP + H+ + NADH → 8-methyl-decanoyl-ACP + NAD+  (cytoplasm)
   Genes: ERR1022281.contigs.RAST.CDS.478

73. 8-methyl-decanoyl-ACPmalonyl-[acyl-carrier-protein] C-acyltransferase (decarboxylating), EC 2.3.1.41
   8-methyl-decanoyl-ACP + H+ + Malonyl-[acyl-carrier protein] → 10-methyl-3-oxo-dodecanoyl-ACP + acyl carrier protein + CO2  (cytoplasm)
   Genes: ERR1022281.contigs.RAST.CDS.3181 and (ERR1022281.contigs.RAST.CDS.4082 or ERR1022281.contigs.RAST.CDS.123 or ERR1022281.contigs.RAST.CDS.3043 or ERR1022281.contigs.RAST.CDS.125 or ERR1022281.contigs.RAST.CDS.1563)

74. 10-methyl-3-oxo-dodecanoyl-ACPNADP+ oxidoreductase, EC 1.1.1.100
   10-methyl-3-oxo-dodecanoyl-ACP + H+ + NADPH ⇌ 10-methyl-3-hydroxy-dodecanoyl-ACP + NADP+  (cytoplasm)
   Genes: ERR1022281.contigs.RAST.CDS.1842 or ERR1022281.contigs.RAST.CDS.2307 or ERR1022281.contigs.RAST.CDS.124 or ERR1022281.contigs.RAST.CDS.4070 or ERR1022281.contigs.RAST.CDS.3042

75. 10-methyl-3-hydroxy-dodecanoyl-ACP hydro-lyase, EC 4.2.1.59
   10-methyl-3-hydroxy-dodecanoyl-ACP → 10-methyl-trans-dodec-2-enoyl-ACP + H2O  (cytoplasm)

76. 10-methyl-trans-dodec-2-enoyl-ACPNAD+ oxidoreductase (A-specific), EC 1.3.1.9
   10-methyl-trans-dodec-2-enoyl-ACP + H+ + NADH → 10-methyl-dodecanoyl-ACP + NAD+  (cytoplasm)
   Genes: ERR1022281.contigs.RAST.CDS.478

77. 4-methyl-pentanoyl-ACPmalonyl-[acyl-carrier-protein] C-acyltransferase (decarboxylating), EC 2.3.1.41
   4-methyl-pentanoyl-ACP + H+ + Malonyl-[acyl-carrier protein] → 6-methyl-3-oxo-heptanoyl-ACP + acyl carrier protein + CO2  (cytoplasm)
   Genes: ERR1022281.contigs.RAST.CDS.3181 and (ERR1022281.contigs.RAST.CDS.123 or ERR1022281.contigs.RAST.CDS.4082 or ERR1022281.contigs.RAST.CDS.1563 or ERR1022281.contigs.RAST.CDS.3043 or ERR1022281.contigs.RAST.CDS.125)

78. 6-methyl-3-oxo-heptanoyl-ACPNADP+ oxidoreductase, EC 1.1.1.100
   6-methyl-3-oxo-heptanoyl-ACP + H+ + NADPH ⇌ 6-methyl-3-hydroxy-heptanoyl-ACP + NADP+  (cytoplasm)
   Genes: ERR1022281.contigs.RAST.CDS.1842 or ERR1022281.contigs.RAST.CDS.2307 or ERR1022281.contigs.RAST.CDS.3042 or ERR1022281.contigs.RAST.CDS.4070 or ERR1022281.contigs.RAST.CDS.124

79. 3-oxoacyl-[acyl-carrier-protein] synthase (n-C6:0), EC 2.3.1.41
   Butyryl-ACP (n-C4:0ACP) + H+ + Malonyl-[acyl-carrier protein] → 3-Oxohexanoyl-[acyl-carrier protein] + acyl carrier protein + CO2  (cytoplasm)
   Genes: ERR1022281.contigs.RAST.CDS.3181 and (ERR1022281.contigs.RAST.CDS.4082 or ERR1022281.contigs.RAST.CDS.123 or ERR1022281.contigs.RAST.CDS.3043 or ERR1022281.contigs.RAST.CDS.125 or ERR1022281.contigs.RAST.CDS.1563)

80. 3-oxoacyl-[acyl-carrier-protein] reductase (n-C6:0), EC 1.1.1.100
   3-Oxohexanoyl-[acyl-carrier protein] + H+ + NADPH ⇌ (R)-3-Hydroxyhexanoyl-[acyl-carrier protein] + NADP+  (cytoplasm)
   Genes: ERR1022281.contigs.RAST.CDS.3042 or ERR1022281.contigs.RAST.CDS.4070 or ERR1022281.contigs.RAST.CDS.124 or ERR1022281.contigs.RAST.CDS.2307 or ERR1022281.contigs.RAST.CDS.1842

81. 3-hydroxyacyl-[acyl-carrier-protein] dehydratase (n-C6:0), EC 4.2.1.59
   (R)-3-Hydroxyhexanoyl-[acyl-carrier protein] → H2O + trans-Hex-2-enoyl-[acyl-carrier protein]  (cytoplasm)

82. enoyl-[acyl-carrier-protein] reductase (NADH) (n-C6:0), EC 1.3.1.9
   H+ + NADH + trans-Hex-2-enoyl-[acyl-carrier protein] → Hexanoyl-ACP (n-C6:0ACP) + NAD+  (cytoplasm)
   Genes: ERR1022281.contigs.RAST.CDS.478

83. 3-oxoacyl-[acyl-carrier-protein] synthase (n-C8:0), EC 2.3.1.41
   H+ + Hexanoyl-ACP (n-C6:0ACP) + Malonyl-[acyl-carrier protein] → 3-Oxooctanoyl-[acyl-carrier protein] + acyl carrier protein + CO2  (cytoplasm)
   Genes: ERR1022281.contigs.RAST.CDS.3181 and (ERR1022281.contigs.RAST.CDS.3043 or ERR1022281.contigs.RAST.CDS.1563 or ERR1022281.contigs.RAST.CDS.125 or ERR1022281.contigs.RAST.CDS.123 or ERR1022281.contigs.RAST.CDS.4082)

84. 3-oxoacyl-[acyl-carrier-protein] reductase (n-C8:0), EC 1.1.1.100
   3-Oxooctanoyl-[acyl-carrier protein] + H+ + NADPH ⇌ (R)-3-Hydroxyoctanoyl-[acyl-carrier protein] + NADP+  (cytoplasm)
   Genes: ERR1022281.contigs.RAST.CDS.3042 or ERR1022281.contigs.RAST.CDS.4070 or ERR1022281.contigs.RAST.CDS.124 or ERR1022281.contigs.RAST.CDS.2307 or ERR1022281.contigs.RAST.CDS.1842

85. 3-hydroxyacyl-[acyl-carrier-protein] dehydratase (n-C8:0), EC 4.2.1.59
   (R)-3-Hydroxyoctanoyl-[acyl-carrier protein] → H2O + trans-Oct-2-enoyl-[acyl-carrier protein]  (cytoplasm)

86. enoyl-[acyl-carrier-protein] reductase (NADH) (n-C8:0), EC 1.3.1.9
   H+ + NADH + trans-Oct-2-enoyl-[acyl-carrier protein] → NAD+ + Octanoyl-ACP (n-C8:0ACP)  (cytoplasm)
   Genes: ERR1022281.contigs.RAST.CDS.478

87. 6-methyl-heptanoyl-ACPmalonyl-[acyl-carrier-protein] C-acyltransferase (decarboxylating), EC 2.3.1.41
   6-methyl-heptanoyl-ACP + H+ + Malonyl-[acyl-carrier protein] → 8-methyl-3-oxo-nonanoyl-ACP + acyl carrier protein + CO2  (cytoplasm)
   Genes: (ERR1022281.contigs.RAST.CDS.4082 or ERR1022281.contigs.RAST.CDS.123 or ERR1022281.contigs.RAST.CDS.125 or ERR1022281.contigs.RAST.CDS.3043 or ERR1022281.contigs.RAST.CDS.1563) and ERR1022281.contigs.RAST.CDS.3181

88. 8-methyl-3-oxo-nonanoyl-ACPNADP+ oxidoreductase, EC 1.1.1.100
   8-methyl-3-oxo-nonanoyl-ACP + H+ + NADPH ⇌ 8-methyl-3-hydroxy-nonanoyl-ACP + NADP+  (cytoplasm)
   Genes: ERR1022281.contigs.RAST.CDS.4070 or ERR1022281.contigs.RAST.CDS.3042 or ERR1022281.contigs.RAST.CDS.124 or ERR1022281.contigs.RAST.CDS.2307 or ERR1022281.contigs.RAST.CDS.1842

89. 8-methyl-nonanoyl-ACPmalonyl-[acyl-carrier-protein] C-acyltransferase (decarboxylating), EC 2.3.1.41
   8-methyl-nonanoyl-ACP + H+ + Malonyl-[acyl-carrier protein] → 10-methyl-3-oxo-undecanoyl-ACP + acyl carrier protein + CO2  (cytoplasm)
   Genes: ERR1022281.contigs.RAST.CDS.3181 and (ERR1022281.contigs.RAST.CDS.123 or ERR1022281.contigs.RAST.CDS.4082 or ERR1022281.contigs.RAST.CDS.125 or ERR1022281.contigs.RAST.CDS.3043 or ERR1022281.contigs.RAST.CDS.1563)

90. 10-methyl-3-oxo-undecanoyl-ACPNADP+ oxidoreductase, EC 1.1.1.100
   10-methyl-3-oxo-undecanoyl-ACP + H+ + NADPH ⇌ 10-methyl-3-hydroxy-undecanoyl-ACP + NADP+  (cytoplasm)
   Genes: ERR1022281.contigs.RAST.CDS.124 or ERR1022281.contigs.RAST.CDS.4070 or ERR1022281.contigs.RAST.CDS.3042 or ERR1022281.contigs.RAST.CDS.2307 or ERR1022281.contigs.RAST.CDS.1842

91. beta-ketoacyl-ACP synthase, EC 2.3.1.41
   Acetyl-ACP + H+ + Malonyl-[acyl-carrier protein] → acyl carrier protein + Acetoacetyl-ACP + CO2  (cytoplasm)
   Genes: (ERR1022281.contigs.RAST.CDS.4082 or ERR1022281.contigs.RAST.CDS.123 or ERR1022281.contigs.RAST.CDS.125 or ERR1022281.contigs.RAST.CDS.3043 or ERR1022281.contigs.RAST.CDS.1563) and ERR1022281.contigs.RAST.CDS.3181

92. 3-oxoacyl-[acyl-carrier-protein] reductase (n-C4:0), EC 1.1.1.100
   Acetoacetyl-ACP + H+ + NADPH ⇌ (3R)-3-Hydroxyacyl-[acyl-carrier protein] + NADP+  (cytoplasm)
   Genes: ERR1022281.contigs.RAST.CDS.2307 or ERR1022281.contigs.RAST.CDS.124 or ERR1022281.contigs.RAST.CDS.3042 or ERR1022281.contigs.RAST.CDS.4070 or ERR1022281.contigs.RAST.CDS.1842

93. 3-hydroxyacyl-[acyl-carrier-protein] dehydratase (n-C4:0), EC 4.2.1.59
   (3R)-3-Hydroxyacyl-[acyl-carrier protein] → But-2-enoyl-[acyl-carrier protein] + H2O  (cytoplasm)

94. enoyl-[acyl-carrier-protein] reductase (NADH) (n-C4:0), EC 1.3.1.9
   But-2-enoyl-[acyl-carrier protein] + H+ + NADH → Butyryl-ACP (n-C4:0ACP) + NAD+  (cytoplasm)
   Genes: ERR1022281.contigs.RAST.CDS.478

95. 12-methyl-trans-tridec-2-enoyl-ACPNAD+ oxidoreductase (A-specific), EC 1.3.1.9
   12-methyl-trans-tridec-2-enoyl-ACP + H+ + NADH → 12-methyl-tridecanoyl-ACP + NAD+  (cytoplasm)
   Genes: ERR1022281.contigs.RAST.CDS.478

96. 14-methyl-trans-pentadec-2-enoyl-ACPNAD+ oxidoreductase (A-specific), EC 1.3.1.9
   14-methyl-trans-pentadec-2-enoyl-ACP + H+ + NADH → 14-methyl-pentadecanoyl-ACP + NAD+  (cytoplasm)
   Genes: ERR1022281.contigs.RAST.CDS.478

97. 4-methyl-trans-pent-2-enoyl-ACPNAD+ oxidoreductase (A-specific), EC 1.3.1.9
   4-methyl-trans-pent-2-enoyl-ACP + H+ + NADH → 4-methyl-pentanoyl-ACP + NAD+  (cytoplasm)
   Genes: ERR1022281.contigs.RAST.CDS.478

98. 6-methyl-trans-hept-2-enoyl-ACPNAD+ oxidoreductase (A-specific), EC 1.3.1.9
   6-methyl-trans-hept-2-enoyl-ACP + H+ + NADH → 6-methyl-heptanoyl-ACP + NAD+  (cytoplasm)
   Genes: ERR1022281.contigs.RAST.CDS.478

99. 8-methyl-trans-non-2-enoyl-ACPNAD+ oxidoreductase (A-specific), EC 1.3.1.9
   8-methyl-trans-non-2-enoyl-ACP + H+ + NADH → 8-methyl-nonanoyl-ACP + NAD+  (cytoplasm)
   Genes: ERR1022281.contigs.RAST.CDS.478

100. Fatty-Acid- Coenzyme A Ligase (Tetradecanoate), EC 6.2.1.3
   ATP + CoA + tetradecanoate (n-C14:0) → AMP + Diphosphate + Tetradecanoyl-CoA (n-C14:0CoA)  (cytoplasm)
   Genes: ERR1022281.contigs.RAST.CDS.3243 or ERR1022281.contigs.RAST.CDS.4069 or ERR1022281.contigs.RAST.CDS.1245 or ERR1022281.contigs.RAST.CDS.218 or ERR1022281.contigs.RAST.CDS.3690 or ERR1022281.contigs.RAST.CDS.2306 or ERR1022281.contigs.RAST.CDS.3262

101. C160 Fatty Acid Activation, EC 6.2.1.3
   ATP + CoA + Hexadecanoate (n-C16:0) → AMP + Palmitoyl-CoA (n-C16:0CoA) + Diphosphate  (cytoplasm)
   Genes: ERR1022281.contigs.RAST.CDS.3262 or ERR1022281.contigs.RAST.CDS.2306 or ERR1022281.contigs.RAST.CDS.4069 or ERR1022281.contigs.RAST.CDS.3243 or ERR1022281.contigs.RAST.CDS.218 or ERR1022281.contigs.RAST.CDS.3690 or ERR1022281.contigs.RAST.CDS.1245

102. Fatty-Acid- Coenzyme A Ligase (Hexadecenoate)
   ATP + CoA + Hexadecenoate (n-C16:1) ⇌ AMP + Hexadecenoyl-CoA (n-C16:1CoA) + Diphosphate  (cytoplasm)
   Genes: ERR1022281.contigs.RAST.CDS.2306 or ERR1022281.contigs.RAST.CDS.3262 or ERR1022281.contigs.RAST.CDS.1245 or ERR1022281.contigs.RAST.CDS.218 or ERR1022281.contigs.RAST.CDS.3690 or ERR1022281.contigs.RAST.CDS.3243 or ERR1022281.contigs.RAST.CDS.4069

103. C180 Fatty Acid Activation, EC 6.2.1.3
   ATP + CoA + octadecanoate (n-C18:0) → AMP + Diphosphate + Stearoyl-CoA (n-C18:0CoA)  (cytoplasm)
   Genes: ERR1022281.contigs.RAST.CDS.3690 or ERR1022281.contigs.RAST.CDS.218 or ERR1022281.contigs.RAST.CDS.1245 or ERR1022281.contigs.RAST.CDS.4069 or ERR1022281.contigs.RAST.CDS.3243 or ERR1022281.contigs.RAST.CDS.3262 or ERR1022281.contigs.RAST.CDS.2306

104. C181 Fatty Acid Activation, EC 6.2.1.3
   ATP + CoA + octadecenoate (n-C18:1) → AMP + Octadecenoyl-CoA (n-C18:1CoA) + Diphosphate  (cytoplasm)
   Genes: ERR1022281.contigs.RAST.CDS.2306 or ERR1022281.contigs.RAST.CDS.3262 or ERR1022281.contigs.RAST.CDS.1245 or ERR1022281.contigs.RAST.CDS.218 or ERR1022281.contigs.RAST.CDS.3690 or ERR1022281.contigs.RAST.CDS.3243 or ERR1022281.contigs.RAST.CDS.4069

105. fatty-acid--CoA ligase (ANTEISO15), EC 6.2.1.3
   ATP + CoA + Fatty acid (Anteiso-C15:0) ⇌ fa4coa,Anteiso-C15:0 CoA Anteisopentadecanoyl-CoA + AMP + Diphosphate  (cytoplasm)
   Genes: ERR1022281.contigs.RAST.CDS.218 or ERR1022281.contigs.RAST.CDS.3690 or ERR1022281.contigs.RAST.CDS.1245 or ERR1022281.contigs.RAST.CDS.4069 or ERR1022281.contigs.RAST.CDS.3243 or ERR1022281.contigs.RAST.CDS.3262 or ERR1022281.contigs.RAST.CDS.2306

106. fatty-acid--CoA ligase (ANTEISO17), EC 6.2.1.3
   ATP + CoA + Fatty acid (Anteiso-C17:0) ⇌ fa12coa,Anteiso-C17:0 CoA Anteisoheptadecanoyl-CoA + AMP + Diphosphate  (cytoplasm)
   Genes: ERR1022281.contigs.RAST.CDS.2306 or ERR1022281.contigs.RAST.CDS.3262 or ERR1022281.contigs.RAST.CDS.3243 or ERR1022281.contigs.RAST.CDS.4069 or ERR1022281.contigs.RAST.CDS.1245 or ERR1022281.contigs.RAST.CDS.218 or ERR1022281.contigs.RAST.CDS.3690

107. fatty-acid--CoA ligase (ISO14), EC 6.2.1.3
   ATP + CoA + Fatty acid (Iso-C14:0) ⇌ AMP + fa1coa,Iso-C14:0 CoA Isotetradecanoyl-CoA + Diphosphate  (cytoplasm)
   Genes: ERR1022281.contigs.RAST.CDS.1245 or ERR1022281.contigs.RAST.CDS.218 or ERR1022281.contigs.RAST.CDS.3690 or ERR1022281.contigs.RAST.CDS.3243 or ERR1022281.contigs.RAST.CDS.4069 or ERR1022281.contigs.RAST.CDS.2306 or ERR1022281.contigs.RAST.CDS.3262

108. fatty-acid--CoA ligase (ISO15), EC 6.2.1.3
   ATP + CoA + Fatty acid (Iso-C15:0) ⇌ AMP + fa3coa,Iso-C15:0 CoA Isopentadecanoyl-CoA + Diphosphate  (cytoplasm)
   Genes: ERR1022281.contigs.RAST.CDS.1245 or ERR1022281.contigs.RAST.CDS.218 or ERR1022281.contigs.RAST.CDS.3690 or ERR1022281.contigs.RAST.CDS.3243 or ERR1022281.contigs.RAST.CDS.4069 or ERR1022281.contigs.RAST.CDS.2306 or ERR1022281.contigs.RAST.CDS.3262

109. fatty-acid--CoA ligase (ISO16), EC 6.2.1.3
   ATP + CoA + Fatty acid (iso-C16:0) ⇌ AMP + fa6coa,Iso-C16:0 CoA Isohexadecanoyl-CoA + Diphosphate  (cytoplasm)
   Genes: ERR1022281.contigs.RAST.CDS.4069 or ERR1022281.contigs.RAST.CDS.3243 or ERR1022281.contigs.RAST.CDS.3690 or ERR1022281.contigs.RAST.CDS.218 or ERR1022281.contigs.RAST.CDS.1245 or ERR1022281.contigs.RAST.CDS.3262 or ERR1022281.contigs.RAST.CDS.2306

110. fatty-acid--CoA ligase (ISO17), EC 6.2.1.3
   ATP + CoA + Fatty acid (Iso-C17:0) ⇌ AMP + fa11coa, Iso-C17:0 CoA Isoheptadecanoyl-CoA + Diphosphate  (cytoplasm)
   Genes: ERR1022281.contigs.RAST.CDS.3243 or ERR1022281.contigs.RAST.CDS.4069 or ERR1022281.contigs.RAST.CDS.1245 or ERR1022281.contigs.RAST.CDS.218 or ERR1022281.contigs.RAST.CDS.3690 or ERR1022281.contigs.RAST.CDS.2306 or ERR1022281.contigs.RAST.CDS.3262